Organism: Dinoroseobacter shibae DFL 12 DSM 16493, genome GCF_000018145.1 (Alphaproteobacteria); 5 of 8 orthologous groups of one pathway present.

- PdxB, 4-phosphoerythronate dehydrogenase (COG1052; EC 1.1.1.290): DSHI_RS13415 (WP_012179304.1, 316 aa), DSHI_RS15065 (WP_012179631.1, 328 aa)
- dxs, Deoxyxylulose-5-phosphate synthase (COG1154; EC 2.2.1.7): DSHI_RS16695 (WP_012179954.1, 643 aa), DSHI_RS17845 (WP_044029151.1, 642 aa)
- pdxA, 4-hydroxy-L-threonine phosphate dehydrogenase PdxA (COG1995; EC 1.1.1.262): DSHI_RS06055 (WP_012177858.1, 327 aa), DSHI_RS12435 (WP_012179109.1, 334 aa)
- pdxJ, Pyridoxine 5'-phosphate synthase PdxJ (COG0854; EC 2.6.99.2): DSHI_RS00975 (WP_012176878.1, 254 aa)
- pdxH, Pyridoxine/pyridoxamine 5'-phosphate oxidase (COG0259; EC 1.4.3.5): DSHI_RS09120 (WP_280985199.1, 208 aa), DSHI_RS21840 (WP_083768403.1, 186 aa)
Not found in this genome: pdxK (COG2240), SNZ1 (COG0214), SNZ2 (COG0311)

Pathway or system: Pyridoxal phosphate biosynthesis.
